Lipid metabolism > sphingolipid biosynthesis > sphingolipid fatty acid 2-hydroxylase (FAH)
Zea mays, MapMan bin assignment (PLAZA 5.0)

Identifier: 5.4.11
Parent bin: Lipid metabolism > sphingolipid biosynthesis

Genes assigned to this bin (2):
- LOC100282761 (inositolphosphorylceramide-B C-26 hydroxylase)
- LOC100191255 (uncharacterized LOC100191255)
